A KEGG organism pathway
Organism: Sordaria macrospora (Eukaryotes > Fungi > Ascomycetes > Sordariomycetes)
Derived from the reference map by orthology, which does not show that the pathway is active here.

Interactions and regulation (reference wiring, genes placed by orthology):
  SMAC_01257 [VAMP4] activates SMAC_07391 [STX1B_2_3]/SMAC_07823 [STX1B_2_3].
  SMAC_01257 [VAMP4] activates SMAC_04467 [STX16].
  SMAC_01930 [YKT6] activates SMAC_02329 [STX8]/SMAC_06654 [VAM7].
  SMAC_02429 [BET1]/SMAC_06316 [BET1] activates the complex of SMAC_06625 [SEC22] + SMAC_05632 [GOSR2] + SMAC_06810 [STX5].
  SMAC_06625 [SEC22] activates SMAC_00227 [SEC20].

Genes:
  SMAC_07391: uncharacterized protein [K08486]
  SMAC_07823: uncharacterized protein [K08486]
  SMAC_04467: uncharacterized protein [K08489]
  SMAC_06810: uncharacterized protein [K08490]
  SMAC_04363: uncharacterized protein [K08495]
  SMAC_05632: uncharacterized protein [K08496]
  SMAC_00227: uncharacterized protein [K08497]
  SMAC_02329: uncharacterized protein [K08501]
  SMAC_06654: uncharacterized protein [K08502]
  SMAC_02429: uncharacterized protein [K08504]
  SMAC_06316: uncharacterized protein [K08504]
  SMAC_01257: uncharacterized protein [K08513]
  SMAC_00979: uncharacterized protein [K08515]
  SMAC_01930: uncharacterized protein [K08516]
  SMAC_06625: uncharacterized protein [K08517]

Name of this pathway: SNARE interactions in vesicular transport - Sordaria macrospora
KEGG pathway smp04130
Class: Genetic Information Processing > Folding, sorting and degradation
